# Fanconi anemia pathway - Artibeus jamaicensis (Jamaican fruit-eating bat)
KEGG pathway ajm03460
Organism: Artibeus jamaicensis (Jamaican fruit-eating bat) (Eukaryotes > Animals > Mammals > Chiroptera)
Projected from a reference pathway through KEGG orthologs, so not all of it need apply to this organism.
Class: Genetic Information Processing > Replication and repair

Interactions and regulation (reference wiring, genes placed by orthology):
- Key: -> activation, -| inhibition, => induced expression, =| repressed expression, --- binding, -+- dissociation, ..> indirect effect, -/- lost interaction, ... state change.
- The complex of ATRIP + ATR phosphorylates FANCM, FANCA, FANCG and FANCI
- FANCM --- FAAP24; CENPS/CENPX
- FAAP24 --- TELO2
- TELO2 -> ATR
- ATR phosphorylates BRCA1
- the complex of USP1 + WDR48 -| FANCL
- The complex of FANCM + FANCG + FANCL + FAAP100 + FANCA + FANCB + UBE2T + CENPS/CENPX + FANCC + FAAP24 + HES1 + FANCE + FANCF ubiquitinates FANCI and FANCD2
- FANCD2 -> BRCA2; FAN1
- BRCA2 -> RAD51
- FAN1 -> the complex of MLH1/119049889 [MLH1] + PMS2
- the complex of BLM + RMI1 + RMI2 + TOP3B/TOP3A --- FANCM; RPA1/RPA2/RPA3
- BRIP1 --- the complex of PALB2 + BRCA2
- BRIP1 -> the complex of MLH1/119049889 [MLH1] + PMS2
- the complex of PALB2 + BRCA2 -> RAD51C

Genes:
- REV3L (119059404): DNA polymerase zeta catalytic subunit isoform X1 [K02350; EC 2.7.7.7]
- TOP3B (119059183): DNA topoisomerase 3-beta-1 isoform X1 [K03165; EC 5.6.2.1]
- TOP3A (119062238): DNA topoisomerase 3-alpha [K03165; EC 5.6.2.1]
- POLH (119055770): DNA polymerase eta [K03509; EC 2.7.7.7]
- POLI (119063663): DNA polymerase iota isoform X1 [K03510; EC 2.7.7.7]
- POLK (119048164): DNA polymerase kappa [K03511; EC 2.7.7.7]
- REV1 (119046166): DNA repair protein REV1 isoform X1 [K03515; EC 2.7.7.-]
- RAD51 (119061263): DNA repair protein RAD51 homolog 1 isoform X1 [K04482]
- HES1 (119055258): transcription factor HES-1 [K06054]
- ATR (119065418): serine/threonine-protein kinase ATR isoform X1 [K06640; EC 2.7.11.1]
- RPA1 (119040677): replication protein A 70 kDa DNA-binding subunit [K07466]
- 119049889: DNA mismatch repair protein MLH1-like [K08734]
- MLH1 (119051470): DNA mismatch repair protein Mlh1 [K08734]
- BRCA2 (119041294): breast cancer type 2 susceptibility protein [K08775]
- MUS81 (119041878): crossover junction endonuclease MUS81 [K08991; EC 3.1.22.-]
- SLX4 (119056242): structure-specific endonuclease subunit SLX4 isoform X1 [K10484]
- BRCA1 (119051686): LOW QUALITY PROTEIN: breast cancer type 1 susceptibility protein [K10605; EC 2.3.2.27]
- FANCL (119047963): E3 ubiquitin-protein ligase FANCL isoform X2 [K10606; EC 2.3.2.27]
- RPA2 (119052393): replication protein A 32 kDa subunit [K10739]
- RPA3 (119042902): replication protein A 14 kDa subunit [K10740]
- ERCC4 (119053576): DNA repair endonuclease XPF [K10848; EC 3.1.-.-]
- ERCC1 (119051336): DNA excision repair protein ERCC-1 [K10849]
- PMS2 (119041530): mismatch repair endonuclease PMS2 isoform X1 [K10858]
- RAD51C (119062693): DNA repair protein RAD51 homolog 3 [K10870]
- EME1 (119037432): crossover junction endonuclease EME1 isoform X1 [K10882; EC 3.1.22.-]
- EME2 (119058167): probable crossover junction endonuclease EME2 isoform X1 [K10883]
- FANCA (119047360): Fanconi anemia group A protein [K10888]
- FANCB (119058370): Fanconi anemia group B protein [K10889]
- FANCC (119040366): Fanconi anemia group C protein isoform X1 [K10890]
- FANCD2 (119041439): Fanconi anemia group D2 protein [K10891]
- FANCE (119048665): Fanconi anemia group E protein isoform X1 [K10892]
- FANCF (119061648): Fanconi anemia group F protein [K10893]
- FANCG (119048723): Fanconi anemia group G protein isoform X1 [K10894]
- FANCI (119049105): Fanconi anemia group I protein [K10895]
- FANCM (119058815): Fanconi anemia group M protein [K10896]
- PALB2 (119059247): partner and localizer of BRCA2 [K10897]
- FAAP24 (119044679): Fanconi anemia core complex-associated protein 24 [K10898]
- BLM (119052139): Bloom syndrome protein isoform X1 [K10901; EC 5.6.2.4]
- ATRIP (119036565): ATR-interacting protein isoform X1 [K10905]
- RMI1 (119059050): recQ-mediated genome instability protein 1 [K10990]
- FAAP100 (119058643): Fanconi anemia core complex-associated protein 100 isoform X1 [K10993]
- TELO2 (119058162): telomere length regulation protein TEL2 homolog [K11137]
- CENPS (119064084): centromere protein S-like [K11511]
- USP1 (119042491): ubiquitin carboxyl-terminal hydrolase 1 isoform X1 [K11832; EC 3.4.19.12]
- UBE2T (119060831): ubiquitin-conjugating enzyme E2 T isoform X1 [K13960; EC 2.3.2.23]
- SLX1A (119040938): structure-specific endonuclease subunit SLX1 isoform X1 [K15078; EC 3.6.1.-]
- CENPX (119058530): centromere protein X isoform X1 [K15360]
- WDR48 (119051431): WD repeat-containing protein 48 [K15361]
- BRIP1 (119062677): Fanconi anemia group J protein [K15362; EC 5.6.2.3]
- FAN1 (119049772): fanconi-associated nuclease 1 isoform X1 [K15363; EC 3.1.21.-, 3.1.4.1]
- RMI2 (119053589): recQ-mediated genome instability protein 2 isoform X1 [K15365]
- POLN (119035488): DNA polymerase nu [K16618; EC 2.7.7.7]
